MapMan bin: Solute transport > channels > VIC superfamily > voltage-gated potassium cation channel (TPK/KCO)
Species: Sorghum bicolor
Database: MapMan bin assignment (PLAZA 5.0)
Identifier: 24.3.2.3
Parent bin: Solute transport > channels > VIC superfamily

Genes assigned to this bin (4):
LOC8064424, LOC8086231, LOC8064221, LOC8064672
